Pyrimidine biosynthesis in Halobiforma lacisalsi AJ5

Genome GCF_000226975.2 (Euryarchaeota); 9 of 10 orthologous groups present.

- PyrB, Asparta (COG0540; Hte carbamoyltransferase, catalytic subunit): CHINAEXTREME_RS12115 (WP_007141603.1, 311 aa)
- AllB, Dihydroorotase (COG0044; EC 3.5.2.3): CHINAEXTREME_RS03540 (WP_007141090.1, 476 aa), CHINAEXTREME_RS16630 (WP_010546829.1, 460 aa)
  (S)-dihydroorotate + H2O = N-carbamoyl-L-aspartate + H(+)
- PyrD, Dihydroorotate dehydrogenase (COG0167; EC 1.3.5.2): CHINAEXTREME_RS16640 (WP_007142953.1, 358 aa)
  (S)-dihydroorotate + a quinone = orotate + a quinol
- PyrE, Orotate phosphoribosyltransferase (COG0461; EC 2.4.2.10): CHINAEXTREME_RS09220 (WP_007143247.1, 178 aa)
  orotidine 5'-phosphate + diphosphate = orotate + 5-phospho-alpha-D-ribose 1-diphosphate
- PyrF, Orotidine-5'-phosphate decarboxylase (COG0284; EC 4.1.1.23): CHINAEXTREME_RS13985 (WP_007141981.1, 265 aa)
  orotidine 5'-phosphate + H(+) = UMP + CO2
- Adk, Adenylate kinase (COG0563; EC 2.7.4.3): CHINAEXTREME_RS15555 (WP_007142707.1, 211 aa)
  AMP + ATP = 2 ADP
- PyrH, Uridylate kinase (COG0528; EC 2.7.4.22): CHINAEXTREME_RS07160 (WP_007140230.1, 248 aa)
  UMP + ATP = UDP + ADP
- Ndk, Nucleoside diphosphate kinase (COG0105; EC 2.7.4.6): CHINAEXTREME_RS11385 (WP_007143672.1, 154 aa)
  (1) a ribonucleoside 5'-diphosphate + ATP = a ribonucleoside 5'-triphosphate + ADP. (2) a 2'-deoxyribonucleoside 5'-diphosphate + ATP = a 2'-deoxyribonucleoside 5'-triphosphate + ADP
- PyrG, CTP synthase (UTP-ammonia lyase) (COG0504; EC 6.3.4.2): CHINAEXTREME_RS01025 (WP_007142375.1, 563 aa)
  UTP + L-glutamine + ATP + H2O = CTP + L-glutamate + ADP + phosphate + 2 H(+)
Not found in this genome: PyrC (COG0418)
